(S)-allantoin degradation in Sinobaca qinghaiensis

Class: Nitrogen metabolism. Proteins placed by automatic annotation (unreviewed entries).

Sub-pathway: allantoate from (S)-allantoin
Step 1 of 1: allantoinase (EC 3.5.2.5). Genes: allB (ATL39_2630, A0A419UZW6)
  (S)-allantoin + H2O = allantoate + H(+) [RHEA:17029]
